Pathway: ErbB signaling pathway - Sarcophilus harrisii (Tasmanian devil)
KEGG pathway shr04012
Organism: Sarcophilus harrisii (Tasmanian devil) (Eukaryotes > Animals > Mammals > other Metatheria)
The steps and any description are KEGG's general ones. This genome's genes are matched to them by orthology.
Class: Environmental Information Processing > Signal transduction

The ErbB family of receptor tyrosine kinases (RTKs) couples binding of extracellular growth factor ligands to intracellular signaling pathways regulating diverse biologic responses, including proliferation, differentiation, cell motility, and survival. Ligand binding to the four closely related members of this RTK family -epidermal growth factor receptor (EGFR, also known as ErbB-1 or HER1), ErbB-2 (HER2), ErbB-3 (HER3), and ErbB-4 (HER4)-induces the formation of receptor homo- and heterodimers and the activation of the intrinsic kinase domain, resulting in phosphorylation on specific tyrosine residues (pY) within the cytoplasmic tail. Signaling effectors containing binding pockets for pY-containing peptides are recruited to activated receptors and induce the various signaling pathways. The Shc- and/or Grb2-activated mitogen-activated protein kinase (MAPK) pathway is a common target downstream of all ErbB receptors. Similarly, the phosphatidylinositol-3-kinase (PI-3K) pathway is directly or indirectly activated by most ErbBs. Several cytoplasmic docking proteins appear to be recruited by specific ErbB receptors and less exploited by others. These include the adaptors Crk, Nck, the phospholipase C gamma (PLCgamma), the intracellular tyrosine kinase Src, or the Cbl E3 ubiquitin protein ligase.

## Interactions and regulation (reference wiring, genes placed by orthology)
* Key: -> activation, -| inhibition, => induced expression, =| repressed expression, --- binding, -+- dissociation, ..> indirect effect, -/- lost interaction, ... state change.
* EGF -> EGFR
* EGFR -> PLCG1/PLCG2; STAT5B/100920045 [STAT5A]; CRKL/CRK; SHC1 group (SHC1, SHC2, SHC3, SHC4) (phosphorylation)
* EGFR -> SRC; GRB2
* PLCG1/PLCG2 is linked to CAMK2D group (CAMK2D, CAMK2G, CAMK2B, CAMK2A) via D-myo-Inositol 1,4,5-trisphosphate
* PLCG1/PLCG2 is linked to PRKCA/PRKCB/PRKCG via Diacylglycerol
* SRC -> PTK2 (phosphorylation)
* CRKL/CRK -> ABL1/ABL2
* SHC1 group -> GRB2
* GRB2 -> SOS1/SOS2
* SOS1/SOS2 -> HRAS group (HRAS, KRAS, NRAS, 100929168 [HRAS], 100927252 [KRAS], 100929426 [KRAS])
* HRAS group -> BRAF/RAF1/ARAF
* BRAF/RAF1/ARAF -> MAP2K1/MAP2K2 (phosphorylation)
* MAP2K1/MAP2K2 -> MAPK1/MAPK3 (phosphorylation)
* MAPK1/MAPK3 -> MYC; ELK1 (phosphorylation)
* GRB2 -> GAB1
* GAB1 -> PIK3CB group (PIK3CB, PIK3CA, PIK3CD, PIK3R1, PIK3R2, PIK3R3)
* PIK3CB group is linked to AKT3/AKT1/AKT2 via Phosphatidylinositol-3,4,5-trisphosphate
* AKT3/AKT1/AKT2 -> MTOR (phosphorylation)
* AKT3/AKT1/AKT2 -| BAD; GSK3B; CDKN1B; CDKN1A (phosphorylation)
* MTOR -> RPS6KB1/RPS6KB2 (phosphorylation)
* MTOR -| EIF4EBP1/100918487 [EIF4EBP1] (phosphorylation)
* EGFR -> PLCG1/PLCG2; CBL/CBLB; STAT5B/100920045 [STAT5A]; CRKL/CRK (phosphorylation)
* EGFR -> SRC; GRB2
* EGFR ..> NCK1/NCK2
* NCK1/NCK2 -> PAK1 group (PAK1, PAK4, PAK5, PAK6, 100926699 [PAK3])
* PAK1 group ..> MAP2K4/MAP2K7
* MAP2K4/MAP2K7 -> MAPK9/MAPK10/MAPK8 (phosphorylation)
* MAPK9/MAPK10/MAPK8 -> JUN; ELK1 (phosphorylation)
* TGFA -> EGFR
* AREG -> EGFR
* HBEGF -> EGFR; ERBB4
* ERBB4 -> SHC1 group (phosphorylation)
* ERBB4 -> GRB2; PIK3CB group
* ERBB4 -> STAT5B/100920045 [STAT5A] (phosphorylation)
* EREG -> EGFR; ERBB4
* ERBB2 -> SHC1 group (phosphorylation)
* ERBB2 -> GRB2
* NRG1 -> 100924586 [ERBB3]; ERBB4
* 100924586 [ERBB3] -> PIK3CB group
* NRG2 -> 100924586 [ERBB3]; ERBB4
* the complex of 100924586 [ERBB3] + ERBB2 -> SHC1 group (phosphorylation)
* the complex of 100924586 [ERBB3] + ERBB2 -> GRB2
* 100928663 [NRG3] -> ERBB4
* NRG4 -> ERBB4
* the complex of ERBB4 + ERBB2 -> SHC1 group (phosphorylation)
* the complex of ERBB4 + ERBB2 -> GRB2; PIK3CB group

## Genes
* PIK3CB (100929811): phosphatidylinositol 4,5-bisphosphate 3-kinase catalytic subunit beta isoform [K00922; EC 2.7.1.153]
* PIK3CA (100932099): phosphatidylinositol 4,5-bisphosphate 3-kinase catalytic subunit alpha isoform [K00922; EC 2.7.1.153]
* PIK3CD (105749979): phosphatidylinositol 4,5-bisphosphate 3-kinase catalytic subunit delta isoform [K00922; EC 2.7.1.153]
* PLCG1 (100923119): 1-phosphatidylinositol 4,5-bisphosphate phosphodiesterase gamma-1 isoform X1 [K01116; EC 3.1.4.11]
* BAD (100923199): bcl2-associated agonist of cell death isoform X1 [K02158]
* PIK3R1 (100924976): phosphatidylinositol 3-kinase regulatory subunit alpha isoform X2 [K02649]
* PIK3R2 (100926892): phosphatidylinositol 3-kinase regulatory subunit beta [K02649]
* PIK3R3 (100935230): phosphatidylinositol 3-kinase regulatory subunit gamma isoform X1 [K02649]
* PRKCA (100913337): protein kinase C alpha type [K02677; EC 2.7.11.13]
* 100929168: ras-like protein [K02833]
* HRAS (116419913): GTPase HRas [K02833]
* GSK3B (100920192): glycogen synthase kinase-3 beta isoform X1 [K03083; EC 2.7.11.26]
* SOS1 (100931009): son of sevenless homolog 1 isoform X2 [K03099]
* SOS2 (100932999): son of sevenless homolog 2 isoform X1 [K03099]
* EGF (100933169): pro-epidermal growth factor isoform X1 [K04357]
* EGFR (100914017): epidermal growth factor receptor isoform X1 [K04361; EC 2.7.10.1]
* GRB2 (100928380): growth factor receptor-bound protein 2 [K04364]
* BRAF (100934801): serine/threonine-protein kinase B-raf isoform X1 [K04365; EC 2.7.11.1]
* RAF1 (100935202): RAF proto-oncogene serine/threonine-protein kinase isoform X2 [K04366; EC 2.7.11.1]
* MAP2K1 (100921899): dual specificity mitogen-activated protein kinase kinase 1 isoform X1 [K04368; EC 2.7.12.2]
* MAP2K2 (100917396): dual specificity mitogen-activated protein kinase kinase 2 isoform X1 [K04369; EC 2.7.12.2]
* MAPK1 (100913231): mitogen-activated protein kinase 1 isoform X1 [K04371; EC 2.7.11.24]
* MAPK3 (100934330): mitogen-activated protein kinase 3 [K04371; EC 2.7.11.24]
* ELK1 (100914678): ETS domain-containing protein Elk-1 [K04375]
* MYC (100921308): myc proto-oncogene protein [K04377]
* PAK1 (100928883): serine/threonine-protein kinase PAK 1 [K04409; EC 2.7.11.1]
* MAP2K4 (100931587): dual specificity mitogen-activated protein kinase kinase 4 isoform X1 [K04430; EC 2.7.12.2]
* MAP2K7 (100926110): dual specificity mitogen-activated protein kinase kinase 7 isoform X1 [K04431; EC 2.7.12.2]
* CRKL (100923581): crk-like protein [K04438]
* CRK (116423462): adapter molecule crk isoform X1 [K04438]
* MAPK9 (100924267): mitogen-activated protein kinase 9 isoform X1 [K04440; EC 2.7.11.24]
* MAPK10 (100928480): mitogen-activated protein kinase 10 isoform X1 [K04440; EC 2.7.11.24]
* MAPK8 (100930815): mitogen-activated protein kinase 8 isoform X1 [K04440; EC 2.7.11.24]
* JUN (116423739): transcription factor AP-1 [K04448]
* AKT3 (100913262): RAC-gamma serine/threonine-protein kinase [K04456; EC 2.7.11.1]
* AKT1 (100917987): RAC-alpha serine/threonine-protein kinase [K04456; EC 2.7.11.1]
* AKT2 (100925440): RAC-beta serine/threonine-protein kinase [K04456; EC 2.7.11.1]
* CAMK2D (100913975): calcium/calmodulin-dependent protein kinase type II subunit delta isoform X1 [K04515; EC 2.7.11.17]
* CAMK2G (100916233): calcium/calmodulin-dependent protein kinase type II subunit gamma isoform X1 [K04515; EC 2.7.11.17]
* CAMK2B (100918427): calcium/calmodulin-dependent protein kinase type II subunit beta isoform X1 [K04515; EC 2.7.11.17]
* CAMK2A (100934917): calcium/calmodulin-dependent protein kinase type II subunit alpha isoform X1 [K04515; EC 2.7.11.17]
* RPS6KB1 (100930707): ribosomal protein S6 kinase beta-1 isoform X2 [K04688; EC 2.7.11.1]
* RPS6KB2 (100935081): ribosomal protein S6 kinase beta-2 isoform X1 [K04688; EC 2.7.11.1]
* CBL (100920890): E3 ubiquitin-protein ligase CBL [K04707; EC 2.3.2.27]
* ERBB2 (100914727): receptor tyrosine-protein kinase erbB-2 isoform X1 [K05083; EC 2.7.10.1]
* 100924586: receptor tyrosine-protein kinase erbB-3 [K05084; EC 2.7.10.1]
* ERBB4 (100931663): receptor tyrosine-protein kinase erbB-4 isoform X1 [K05085; EC 2.7.10.1]
* NRG1 (100915960): pro-neuregulin-1, membrane-bound isoform isoform X7 [K05455]
* NRG2 (100932924): pro-neuregulin-2, membrane-bound isoform [K05456]
* 100928663: pro-neuregulin-3, membrane-bound isoform [K05457]
* NRG4 (100920586): pro-neuregulin-4, membrane-bound isoform isoform X3 [K05458]
* SRC (100926529): proto-oncogene tyrosine-protein kinase Src isoform X3 [K05704; EC 2.7.10.2]
* PTK2 (100933019): focal adhesion kinase 1 isoform X6 [K05725; EC 2.7.10.2]
* 100926699: serine/threonine-protein kinase PAK 3 isoform X1 [K05733; EC 2.7.11.1]
* PAK4 (100919323): LOW QUALITY PROTEIN: serine/threonine-protein kinase PAK 4 [K05734; EC 2.7.11.1]
* PAK6 (100924604): serine/threonine-protein kinase PAK 6 [K05735; EC 2.7.11.1]
* PAK5 (100932749): serine/threonine-protein kinase PAK 5 [K05736; EC 2.7.11.1]
* PLCG2 (100919206): 1-phosphatidylinositol 4,5-bisphosphate phosphodiesterase gamma-2 isoform X2 [K05859; EC 3.1.4.11]
* SHC1 (100926921): SHC-transforming protein 1 isoform X4 [K06279]
* ABL1 (100930047): tyrosine-protein kinase ABL1 isoform X2 [K06619; EC 2.7.10.2]
* CDKN1B (100928055): cyclin-dependent kinase inhibitor 1B isoform X1 [K06624]
* CDKN1A (100926666): cyclin-dependent kinase inhibitor 1 [K06625]
* MTOR (100931480): serine/threonine-protein kinase mTOR isoform X1 [K07203; EC 2.7.11.1]
* 100918487: LOW QUALITY PROTEIN: eukaryotic translation initiation factor 4E-binding protein 1 [K07205]
* EIF4EBP1 (111718631): eukaryotic translation initiation factor 4E-binding protein 1 [K07205]
* NCK1 (100925251): cytoplasmic protein NCK1 isoform X1 [K07365]
* KRAS (100915526): GTPase KRas isoform X1 [K07827]
* 100927252: ras-related protein Rab-26-like [K07827]
* 100929426: ras protein let-60-like [K07827]
* NRAS (100928986): GTPase NRas [K07828]
* HBEGF (100933188): proheparin-binding EGF-like growth factor [K08523]
* TGFA (100928770): protransforming growth factor alpha isoform X1 [K08774]
* ARAF (100913901): serine/threonine-protein kinase A-Raf [K08845; EC 2.7.11.1]
* ABL2 (100934520): tyrosine-protein kinase ABL2 isoform X2 [K08887; EC 2.7.10.2]
* GAB1 (100925463): GRB2-associated-binding protein 1 isoform X1 [K09593]
* AREG (100924075): amphiregulin [K09782]
* EREG (100915961): proepiregulin [K09784]
* 100920045: LOW QUALITY PROTEIN: signal transducer and activator of transcription 5A [K11223]
* STAT5B (100920307): signal transducer and activator of transcription 5B [K11224]
* SHC2 (100917745): SHC-transforming protein 2 isoform X1 [K17447]
* SHC3 (100914800): SHC-transforming protein 3 isoform X1 [K17448]
* SHC4 (100927458): SHC-transforming protein 4 isoform X1 [K17449]
* PRKCB (100924022): protein kinase C beta type isoform X1 [K19662; EC 2.7.11.13]
* PRKCG (100935225): protein kinase C gamma type [K19663; EC 2.7.11.13]
* NCK2 (100931923): cytoplasmic protein NCK2 [K19862]
* CBLB (100913401): E3 ubiquitin-protein ligase CBL-B isoform X2 [K22517; EC 2.3.2.27]
